Dimethylallyl diphosphate biosynthesis in Corynebacterium lowii

Class: Isoprenoid biosynthesis. Proteins placed by automatic annotation (unreviewed entries).

Sub-pathway: dimethylallyl diphosphate from (2E)-4-hydroxy-3-methylbutenyl diphosphate
Step 1 of 1: 4-hydroxy-3-methylbut-2-enyl diphosphate reductase (EC 1.17.7.4). Genes: ispH (Clow_01606, A0A0N8W069)
  dimethylallyl diphosphate + 2 oxidized [2Fe-2S]-[ferredoxin] + H2O = (2E)-4-hydroxy-3-methylbut-2-enyl diphosphate + 2 reduced [2Fe-2S]-[ferredoxin] + 2 H(+) [RHEA:24825]
  isopentenyl diphosphate + 2 oxidized [2Fe-2S]-[ferredoxin] + H2O = (2E)-4-hydroxy-3-methylbut-2-enyl diphosphate + 2 reduced [2Fe-2S]-[ferredoxin] + 2 H(+) [RHEA:24488]

Sub-pathway: dimethylallyl diphosphate from isopentenyl diphosphate
Step 1 of 1: isopentenyl-diphosphate Delta-isomerase (EC 5.3.3.2). Genes: idi (Clow_01097, A0A0Q1AJA3)
  isopentenyl diphosphate = dimethylallyl diphosphate [RHEA:23284]
